Organism: Luteimonas marina. Proteins placed by automatic annotation (unreviewed entries).

Member: anhydro-N-acetylmuramic acid kinase (EC 2.7.1.170). Genes: anmK (FQY83_04925, A0A5C5U8V9)
  1,6-anhydro-N-acetyl-beta-muramate + ATP + H2O = N-acetyl-D-muramate 6-phosphate + ADP + H(+) [RHEA:24952]

Pathway: 1,6-anhydro-N-acetylmuramate degradation (amino-sugar metabolism) in Luteimonas marina.
